Protein glycosylation in Mycolicibacterium aurum

Class: Protein modification. Proteins placed by automatic annotation (unreviewed entries).

Other members. Genes: NCTC10437_04530 (A0A448IYK7)
